# Ether lipid metabolism - Flavobacterium pectinovorum
KEGG pathway fpec00565
Organism: Flavobacterium pectinovorum (Prokaryotes > Bacteria > Bacteroidota > Flavobacterium)
Projected from a reference pathway through KEGG orthologs, so not all of it need apply to this organism.
Class: Metabolism > Lipid metabolism

Reactions:
- O-1-Alk-1-enyl-2-acyl-sn-glycero-3-phosphoethanolamine => 1-(1-Alkenyl)-sn-glycero-3-phosphoethanolamine. O-1-Alk-1-enyl-2-acyl-sn-glycero-3-phosphoethanolamine + H2O <=> 1-(1-Alkenyl)-sn-glycero-3-phosphoethanolamine + Carboxylate (R07379, EC 3.1.1.4). Catalysed by phospholipase A1/A2: Q1W71_09035.
- 1-Radyl-2-acyl-sn-glycero-3-phosphocholine => 1-Organyl-2-lyso-sn-glycero-3-phosphocholine. 1-Radyl-2-acyl-sn-glycero-3-phosphocholine + H2O <=> 1-Organyl-2-lyso-sn-glycero-3-phosphocholine + Carboxylate (R07387, EC 3.1.1.4). Catalysed by phospholipase A1/A2: Q1W71_09035.
